One subsystem of Photobacterium_phosphoreum_S48_bc43_testmultiplegenomes (TheMEMOLab/SalmonMicrobialGenomeAtlas_SMGA), a genome-scale metabolic model of Photobacterium phosphoreum: 64 reactions and 46 genes.
The model file names no subsystems; reactions are grouped by the subsystem or pathway that their identifiers have in BiGG, VMH, KEGG or MetaCyc, so a group may be only a fragment of its pathway.

- ATP + 2do5hmc5dp → ADP + 2do5hmc5tp in the cytosol. ATP 2 deoxy 5 hydroxymethylcytidine 5 diphosphate phosphotransferase (EC 2.7.4.6), encoded by Photobacterium_phosphoreum_S48_bc43__testmultiplegenomes.RAST.CDS.875.
- ATP + UDP ⇌ ADP + UTP in the cytosol. ATP UDP phosphotransferase (EC 2.7.4.6), encoded by Photobacterium_phosphoreum_S48_bc43__testmultiplegenomes.RAST.CDS.875.
- UTP + Cytidine → H+ + UDP + CMP in the cytosol. UTP cytidine 5 phosphotransferase (EC 2.7.1.48), encoded by Photobacterium_phosphoreum_S48_bc43__testmultiplegenomes.RAST.CDS.2439.
- ATP + Ammonium + UTP → 2 H+ + ADP + Phosphate + CTP in the cytosol. UTP ammonia ligase ADP forming (EC 6.3.4.2), encoded by Photobacterium_phosphoreum_S48_bc43__testmultiplegenomes.RAST.CDS.3010.
- H2O + CTP → 2 H+ + Diphosphate + CMP in the cytosol. CTP diphosphohydrolase diphosphate forming (EC 3.6.1.-, 3.6.1.65, 3.6.1.8), encoded by Photobacterium_phosphoreum_S48_bc43__testmultiplegenomes.RAST.CDS.3011.
- H2O + H+ + CTP → Ammonium + UTP in the cytosol. CTP aminohydrolase (EC 3.5.4.13), encoded by Photobacterium_phosphoreum_S48_bc43__testmultiplegenomes.RAST.CDS.2438.
- ATP + H2O + L-Glutamine + UTP → 2 H+ + ADP + Phosphate + L-Glutamate + CTP in the cytosol. UTP L glutamine amido ligase ADP forming (EC 6.3.4.2), encoded by Photobacterium_phosphoreum_S48_bc43__testmultiplegenomes.RAST.CDS.3010.
- ATP + CDP ⇌ ADP + CTP in the cytosol. ATP CDP phosphotransferase (EC 2.7.4.6), encoded by Photobacterium_phosphoreum_S48_bc43__testmultiplegenomes.RAST.CDS.875.
- CTP + Reduced thioredoxin → H2O + DCTP + Oxidized thioredoxin in the cytosol. 2 Deoxyuridine 5 triphosphate oxydized thioredoxin 2 oxidoreductase (EC 1.17.4.2), encoded by Photobacterium_phosphoreum_S48_bc43__testmultiplegenomes.RAST.CDS.3902.
- H2O + H+ + DCTP → Ammonium + DUTP in the cytosol. dCTP aminohydrolase (EC 3.5.4.13), encoded by Photobacterium_phosphoreum_S48_bc43__testmultiplegenomes.RAST.CDS.2438.
- H2O + DUTP → 2 H+ + Diphosphate + DUMP in the cytosol. dUTP nucleotidohydrolase (EC 3.6.1.19, 3.6.1.23), encoded by Photobacterium_phosphoreum_S48_bc43__testmultiplegenomes.RAST.CDS.3411.
- ATP + H+ + DUMP ⇌ ADP + DUDP in the cytosol. ATP dUMP phosphotransferase (EC 2.7.4.4, 2.7.4.9), encoded by Photobacterium_phosphoreum_S48_bc43__testmultiplegenomes.RAST.CDS.2414.
- ATP + DUDP ⇌ ADP + DUTP in the cytosol. ATP dUDP phosphotransferase (EC 2.7.4.6), encoded by Photobacterium_phosphoreum_S48_bc43__testmultiplegenomes.RAST.CDS.875.
- Uridine + DUTP ⇌ H+ + UMP + DUDP in the cytosol. dUTP uridine 5 phosphotransferase (EC 2.7.1.48), encoded by Photobacterium_phosphoreum_S48_bc43__testmultiplegenomes.RAST.CDS.2439.
- Cytidine + DUTP ⇌ H+ + CMP + DUDP in the cytosol. dUTP cytidine 5 phosphotransferase (EC 2.7.1.48), encoded by Photobacterium_phosphoreum_S48_bc43__testmultiplegenomes.RAST.CDS.2439.
- ATP + H+ + UMP ⇌ ADP + UDP in the cytosol. ATP UMP phosphotransferase (EC 2.7.4.14, 2.7.4.22, 2.7.4.4), encoded by Photobacterium_phosphoreum_S48_bc43__testmultiplegenomes.RAST.CDS.2899.
- H2O + UMP → Phosphate + Uridine in the cytosol. Uridine 5 monophosphate phosphohydrolase (EC 3.1.3.5), encoded by (Photobacterium_phosphoreum_S48_bc43__testmultiplegenomes.RAST.CDS.95 or Photobacterium_phosphoreum_S48_bc43__testmultiplegenomes.RAST.CDS.837 or Photobacterium_phosphoreum_S48_bc43__testmultiplegenomes.RAST.CDS.3003 or Photobacterium_phosphoreum_S48_bc43__testmultiplegenomes.RAST.CDS.836) or (Photobacterium_phosphoreum_S48_bc43__testmultiplegenomes.RAST.CDS.2787 or Photobacterium_phosphoreum_S48_bc43__testmultiplegenomes.RAST.CDS.4336 or Photobacterium_phosphoreum_S48_bc43__testmultiplegenomes.RAST.CDS.4754 or Photobacterium_phosphoreum_S48_bc43__testmultiplegenomes.RAST.CDS.4755 or Photobacterium_phosphoreum_S48_bc43__testmultiplegenomes.RAST.CDS.2456) or Photobacterium_phosphoreum_S48_bc43__testmultiplegenomes.RAST.CDS.3003.
- ATP + Uridine → H+ + ADP + UMP in the cytosol. ATP uridine 5 phosphotransferase (EC 2.7.1.48), encoded by Photobacterium_phosphoreum_S48_bc43__testmultiplegenomes.RAST.CDS.2439.
- ITP + Uridine ⇌ H+ + UMP + IDP in the cytosol. ITP uridine 5 phosphotransferase (EC 2.7.1.48), encoded by Photobacterium_phosphoreum_S48_bc43__testmultiplegenomes.RAST.CDS.2439.
- Cytidine + ITP ⇌ H+ + CMP + IDP in the cytosol. ITP cytidine 5 phosphotransferase (EC 2.7.1.48), encoded by Photobacterium_phosphoreum_S48_bc43__testmultiplegenomes.RAST.CDS.2439.
- Uridine + DATP ⇌ H+ + UMP + DADP in the cytosol. dATP uridine 5 phosphotransferase (EC 2.7.1.48), encoded by Photobacterium_phosphoreum_S48_bc43__testmultiplegenomes.RAST.CDS.2439.
- Cytidine + DATP ⇌ H+ + CMP + DADP in the cytosol. dATP cytidine 5 phosphotransferase (EC 2.7.1.48), encoded by Photobacterium_phosphoreum_S48_bc43__testmultiplegenomes.RAST.CDS.2439.
- Uridine + DGTP ⇌ H+ + UMP + DGDP in the cytosol. dGTP uridine 5 phosphotransferase (EC 2.7.1.48), encoded by Photobacterium_phosphoreum_S48_bc43__testmultiplegenomes.RAST.CDS.2439.
- Cytidine + DGTP ⇌ H+ + CMP + DGDP in the cytosol. dGTP cytidine 5 phosphotransferase (EC 2.7.1.48), encoded by Photobacterium_phosphoreum_S48_bc43__testmultiplegenomes.RAST.CDS.2439.
- Uridine + DCTP ⇌ H+ + UMP + DCDP in the cytosol. dCTP uridine 5 phosphotransferase (EC 2.7.1.48), encoded by Photobacterium_phosphoreum_S48_bc43__testmultiplegenomes.RAST.CDS.2439.
- ATP + H+ + DCMP ⇌ ADP + DCDP in the cytosol. ATP dCMP phosphotransferase (EC 2.7.4.14, 2.7.4.25), encoded by Photobacterium_phosphoreum_S48_bc43__testmultiplegenomes.RAST.CDS.1375.
- ATP + DCDP ⇌ ADP + DCTP in the cytosol. ATP dCDP phosphotransferase (EC 2.7.4.6), encoded by Photobacterium_phosphoreum_S48_bc43__testmultiplegenomes.RAST.CDS.875.
- Cytidine + DCTP ⇌ H+ + CMP + DCDP in the cytosol. dCTP cytidine 5 phosphotransferase (EC 2.7.1.48), encoded by Photobacterium_phosphoreum_S48_bc43__testmultiplegenomes.RAST.CDS.2439.
- UTP + Uridine → H+ + UDP + UMP in the cytosol. UTP uridine 5 phosphotransferase (EC 2.7.1.48), encoded by Photobacterium_phosphoreum_S48_bc43__testmultiplegenomes.RAST.CDS.2439.
- GTP + Uridine → H+ + UMP + GDP in the cytosol. GTP uridine 5 phosphotransferase (EC 2.7.1.48), encoded by Photobacterium_phosphoreum_S48_bc43__testmultiplegenomes.RAST.CDS.2439.
- Phosphate + Uridine ⇌ Uracil + Alpha-D-Ribose 1-phosphate in the cytosol. Uridine phosphate alpha D ribosyltransferase (EC 2.4.2.2, 2.4.2.3), encoded by Photobacterium_phosphoreum_S48_bc43__testmultiplegenomes.RAST.CDS.2380.
- 5-Phospho-alpha-D-ribose 1-diphosphate + Uracil → H+ + Diphosphate + UMP in the cytosol. UMP diphosphate phospho alpha D ribosyltransferase (EC 2.4.2.9), encoded by Photobacterium_phosphoreum_S48_bc43__testmultiplegenomes.RAST.CDS.2847.
- Phosphate + Deoxyuridine ⇌ Uracil + 2-Deoxy-D-ribose 1-phosphate in the cytosol. deoxyuridine orthophosphate 2 deoxy D ribosyltransferase (EC 2.4.2.1, 2.4.2.23, 2.4.2.3), encoded by Photobacterium_phosphoreum_S48_bc43__testmultiplegenomes.RAST.CDS.4815 or Photobacterium_phosphoreum_S48_bc43__testmultiplegenomes.RAST.CDS.760 or Photobacterium_phosphoreum_S48_bc43__testmultiplegenomes.RAST.CDS.2643 or Photobacterium_phosphoreum_S48_bc43__testmultiplegenomes.RAST.CDS.2905.
- Phosphate + Thymidine ⇌ Thymine + 2-Deoxy-D-ribose 1-phosphate in the cytosol. thymidine phosphate deoxy alpha D ribosyltransferase (EC 2.4.2.2, 2.4.2.4), encoded by Photobacterium_phosphoreum_S48_bc43__testmultiplegenomes.RAST.CDS.757 or Photobacterium_phosphoreum_S48_bc43__testmultiplegenomes.RAST.CDS.758.
- Uridine + DTTP → H+ + UMP + DTDP in the cytosol. dTTP uridine 5 phosphotransferase (EC 2.7.1.48), encoded by Photobacterium_phosphoreum_S48_bc43__testmultiplegenomes.RAST.CDS.2439.
- ATP + DTDP ⇌ ADP + DTTP in the cytosol. ATP dTDP phosphotransferase (EC 2.7.4.6), encoded by Photobacterium_phosphoreum_S48_bc43__testmultiplegenomes.RAST.CDS.875.
- Cytidine + DTTP → H+ + CMP + DTDP in the cytosol. dTTP cytidine 5 phosphotransferase (EC 2.7.1.48), encoded by Photobacterium_phosphoreum_S48_bc43__testmultiplegenomes.RAST.CDS.2439.
- ATP + H+ + DTMP ⇌ ADP + DTDP in the cytosol. ATP dTMP phosphotransferase (EC 2.7.4.12, 2.7.4.13, 2.7.4.9), encoded by Photobacterium_phosphoreum_S48_bc43__testmultiplegenomes.RAST.CDS.2414.
- 5,10-Methylenetetrahydrofolate + DUMP → 7,8-Dihydrofolate + DTMP in the cytosol. 5 10 Methylenetetrahydrofolate dUMP C methyltransferase (EC 2.1.1.45), encoded by Photobacterium_phosphoreum_S48_bc43__testmultiplegenomes.RAST.CDS.695.
- H2O + DTMP → Phosphate + Thymidine in the cytosol. Thymidylate 5 phosphohydrolase (EC 3.1.3.35, 3.1.3.5), encoded by (Photobacterium_phosphoreum_S48_bc43__testmultiplegenomes.RAST.CDS.3003 or Photobacterium_phosphoreum_S48_bc43__testmultiplegenomes.RAST.CDS.837 or Photobacterium_phosphoreum_S48_bc43__testmultiplegenomes.RAST.CDS.95 or Photobacterium_phosphoreum_S48_bc43__testmultiplegenomes.RAST.CDS.836) or (Photobacterium_phosphoreum_S48_bc43__testmultiplegenomes.RAST.CDS.2456 or Photobacterium_phosphoreum_S48_bc43__testmultiplegenomes.RAST.CDS.4755 or Photobacterium_phosphoreum_S48_bc43__testmultiplegenomes.RAST.CDS.2787 or Photobacterium_phosphoreum_S48_bc43__testmultiplegenomes.RAST.CDS.4336 or Photobacterium_phosphoreum_S48_bc43__testmultiplegenomes.RAST.CDS.4754) or Photobacterium_phosphoreum_S48_bc43__testmultiplegenomes.RAST.CDS.3003.
- ATP + Thymidine → H+ + ADP + DTMP in the cytosol. ATP thymidine 5 phosphotransferase (EC 2.7.1.21), encoded by Photobacterium_phosphoreum_S48_bc43__testmultiplegenomes.RAST.CDS.1245.
- H2O + DUMP → Phosphate + Deoxyuridine in the cytosol. 2 Deoxyuridine 5 monophosphate phosphohydrolase (EC 3.1.3.5), encoded by Photobacterium_phosphoreum_S48_bc43__testmultiplegenomes.RAST.CDS.3003 or Photobacterium_phosphoreum_S48_bc43__testmultiplegenomes.RAST.CDS.3003 or (Photobacterium_phosphoreum_S48_bc43__testmultiplegenomes.RAST.CDS.4755 or Photobacterium_phosphoreum_S48_bc43__testmultiplegenomes.RAST.CDS.2456 or Photobacterium_phosphoreum_S48_bc43__testmultiplegenomes.RAST.CDS.4754 or Photobacterium_phosphoreum_S48_bc43__testmultiplegenomes.RAST.CDS.2787 or Photobacterium_phosphoreum_S48_bc43__testmultiplegenomes.RAST.CDS.4336) or (Photobacterium_phosphoreum_S48_bc43__testmultiplegenomes.RAST.CDS.836 or Photobacterium_phosphoreum_S48_bc43__testmultiplegenomes.RAST.CDS.837 or Photobacterium_phosphoreum_S48_bc43__testmultiplegenomes.RAST.CDS.95 or Photobacterium_phosphoreum_S48_bc43__testmultiplegenomes.RAST.CDS.3003).
- ATP + Deoxyuridine → H+ + ADP + DUMP in the cytosol. ATP deoxyuridine 5 phosphotransferase (EC 2.7.1.21), encoded by Photobacterium_phosphoreum_S48_bc43__testmultiplegenomes.RAST.CDS.1245.
- H2O + UTP → 2 H+ + Diphosphate + UMP in the cytosol. Uridine triphosphate pyrophosphohydrolase (EC 3.6.1.19, 3.6.1.8), encoded by Photobacterium_phosphoreum_S48_bc43__testmultiplegenomes.RAST.CDS.3011.
- UTP + Reduced thioredoxin → H2O + DUTP + Oxidized thioredoxin in the cytosol. 2 Deoxyuridine 5 triphosphate oxydized thioredoxin 2 oxidoreductase (EC 1.17.4.2), encoded by Photobacterium_phosphoreum_S48_bc43__testmultiplegenomes.RAST.CDS.3902.
- H2O + UDPglucose → 2 H+ + UMP + D-Glucose 1-phosphate in the cytosol. UDP glucose glucophosphohydrolase (EC 3.6.1.45, 3.6.1.8, 3.6.1.9), encoded by Photobacterium_phosphoreum_S48_bc43__testmultiplegenomes.RAST.CDS.2787.
- H2O + CMP ⇌ Alpha-D-Ribose 5-phosphate + Cytosine in the cytosol. Cytidine 5 monophosphate phosphoribohydrolase (EC 3.2.2.10), encoded by Photobacterium_phosphoreum_S48_bc43__testmultiplegenomes.RAST.CDS.2924.
- H2O + CMP → Phosphate + Cytidine in the cytosol. Cytidine 5 monophosphate phosphohydrolase (EC 3.1.3.5, 3.1.3.91), encoded by (Photobacterium_phosphoreum_S48_bc43__testmultiplegenomes.RAST.CDS.3003 or Photobacterium_phosphoreum_S48_bc43__testmultiplegenomes.RAST.CDS.837 or Photobacterium_phosphoreum_S48_bc43__testmultiplegenomes.RAST.CDS.95 or Photobacterium_phosphoreum_S48_bc43__testmultiplegenomes.RAST.CDS.836) or (Photobacterium_phosphoreum_S48_bc43__testmultiplegenomes.RAST.CDS.4754 or Photobacterium_phosphoreum_S48_bc43__testmultiplegenomes.RAST.CDS.2787 or Photobacterium_phosphoreum_S48_bc43__testmultiplegenomes.RAST.CDS.4336 or Photobacterium_phosphoreum_S48_bc43__testmultiplegenomes.RAST.CDS.4755 or Photobacterium_phosphoreum_S48_bc43__testmultiplegenomes.RAST.CDS.2456) or Photobacterium_phosphoreum_S48_bc43__testmultiplegenomes.RAST.CDS.3003.
- ATP + Cytidine → H+ + ADP + CMP in the cytosol. ATP cytidine 5 phosphotransferase (EC 2.7.1.-, 2.7.1.213, 2.7.1.48), encoded by Photobacterium_phosphoreum_S48_bc43__testmultiplegenomes.RAST.CDS.2439.
- GTP + Cytidine → H+ + GDP + CMP in the cytosol. GTP cytidine 5 phosphotransferase (EC 2.7.1.-, 2.7.1.48), encoded by Photobacterium_phosphoreum_S48_bc43__testmultiplegenomes.RAST.CDS.2439.
- H2O + H+ + Cytidine → Ammonium + Uridine in the cytosol. Cytidine aminohydrolase (EC 3.5.4.5), encoded by Photobacterium_phosphoreum_S48_bc43__testmultiplegenomes.RAST.CDS.1976.
- ATP + H+ + CMP ⇌ ADP + CDP in the cytosol. ATP CMP phosphotransferase (EC 2.7.4.14, 2.7.4.25), encoded by Photobacterium_phosphoreum_S48_bc43__testmultiplegenomes.RAST.CDS.1375.
- CDP + Reduced thioredoxin → H2O + DCDP + Oxidized thioredoxin in the cytosol. 2 Deoxycytidine diphosphate oxidized thioredoxin 2 oxidoreductase (EC 1.17.4.1), encoded by (Photobacterium_phosphoreum_S48_bc43__testmultiplegenomes.RAST.CDS.1924 and Photobacterium_phosphoreum_S48_bc43__testmultiplegenomes.RAST.CDS.1925 and Photobacterium_phosphoreum_S48_bc43__testmultiplegenomes.RAST.CDS.1926) or Photobacterium_phosphoreum_S48_bc43__testmultiplegenomes.RAST.CDS.1356 or Photobacterium_phosphoreum_S48_bc43__testmultiplegenomes.RAST.CDS.1357.
- 2 ATP + H2O + L-Glutamine + Bicarbonate → 2 H+ + 2 ADP + Phosphate + L-Glutamate + Carbamoyl phosphate in the cytosol. hydrogen carbonate L glutamine amido ligase ADP forming carbamate phosphorylating (EC 6.3.5.5), encoded by Photobacterium_phosphoreum_S48_bc43__testmultiplegenomes.RAST.CDS.720 and Photobacterium_phosphoreum_S48_bc43__testmultiplegenomes.RAST.CDS.721.
- Carbamoyl phosphate + L-Aspartate → H+ + Phosphate + N-Carbamoyl-L-aspartate in the cytosol. carbamoyl phosphate L aspartate carbamoyltransferase (EC 2.1.3.2), encoded by Photobacterium_phosphoreum_S48_bc43__testmultiplegenomes.RAST.CDS.586 or Photobacterium_phosphoreum_S48_bc43__testmultiplegenomes.RAST.CDS.585.
- H2O + dhor_S ⇌ H+ + N-Carbamoyl-L-aspartate in the cytosol. S dihydroorotate amidohydrolase (EC 3.5.2.3), encoded by Photobacterium_phosphoreum_S48_bc43__testmultiplegenomes.RAST.CDS.1425.
- H2O + DCMP → Phosphate + Deoxycytidine in the cytosol. 2 Deoxycytidine 5 monophosphate phosphohydrolase (EC 3.1.3.-, 3.1.3.5), encoded by Photobacterium_phosphoreum_S48_bc43__testmultiplegenomes.RAST.CDS.3003 or (Photobacterium_phosphoreum_S48_bc43__testmultiplegenomes.RAST.CDS.4754 or Photobacterium_phosphoreum_S48_bc43__testmultiplegenomes.RAST.CDS.2787 or Photobacterium_phosphoreum_S48_bc43__testmultiplegenomes.RAST.CDS.4336 or Photobacterium_phosphoreum_S48_bc43__testmultiplegenomes.RAST.CDS.4755 or Photobacterium_phosphoreum_S48_bc43__testmultiplegenomes.RAST.CDS.2456) or (Photobacterium_phosphoreum_S48_bc43__testmultiplegenomes.RAST.CDS.95 or Photobacterium_phosphoreum_S48_bc43__testmultiplegenomes.RAST.CDS.837 or Photobacterium_phosphoreum_S48_bc43__testmultiplegenomes.RAST.CDS.3003 or Photobacterium_phosphoreum_S48_bc43__testmultiplegenomes.RAST.CDS.836).
- H2O + H+ + Deoxycytidine → Ammonium + Deoxyuridine in the cytosol. Deoxycytidine aminohydrolase (EC 3.5.4.14, 3.5.4.5), encoded by Photobacterium_phosphoreum_S48_bc43__testmultiplegenomes.RAST.CDS.1976.
- 5-Phospho-alpha-D-ribose 1-diphosphate + Orotate → H+ + Diphosphate + Orotidine 5'-phosphate in the cytosol. Orotidine 5 phosphate diphosphate phospho alpha D ribosyl transferase (EC 2.4.2.10), encoded by Photobacterium_phosphoreum_S48_bc43__testmultiplegenomes.RAST.CDS.3414.
- H+ + Orotidine 5'-phosphate → CO2 + UMP in the cytosol. orotidine 5 phosphate carboxy lyase UMP forming (EC 4.1.1.23), encoded by Photobacterium_phosphoreum_S48_bc43__testmultiplegenomes.RAST.CDS.1381.
- H2O + 2',3'-Cyclic UMP → H+ + 3 UMP in the cytosol. 2 3 Cyclic UMP 3 nucleotidohydrolase (EC 3.1.4.16), encoded by Photobacterium_phosphoreum_S48_bc43__testmultiplegenomes.RAST.CDS.473 or Photobacterium_phosphoreum_S48_bc43__testmultiplegenomes.RAST.CDS.474 or Photobacterium_phosphoreum_S48_bc43__testmultiplegenomes.RAST.CDS.2456.
- H2O + 2',3'-Cyclic CMP → H+ + 3 CMP in the cytosol. 2 3 Cyclic CMP 3 nucleotidohydrolase (EC 3.1.4.16), encoded by Photobacterium_phosphoreum_S48_bc43__testmultiplegenomes.RAST.CDS.474 or Photobacterium_phosphoreum_S48_bc43__testmultiplegenomes.RAST.CDS.2456 or Photobacterium_phosphoreum_S48_bc43__testmultiplegenomes.RAST.CDS.473.
- NADP+ + Reduced thioredoxin → H+ + NADPH + Oxidized thioredoxin in the cytosol. NADPH oxidized thioredoxin oxidoreductase (EC 1.6.4.5, 1.8.1.9), encoded by Photobacterium_phosphoreum_S48_bc43__testmultiplegenomes.RAST.CDS.2464.
- UDP + Reduced thioredoxin → H2O + DUDP + Oxidized thioredoxin in the cytosol. 2 Deoxyuridine 5 diphosphate oxidized thioredoxin 2 oxidoreductase (EC 1.17.4.1), encoded by (Photobacterium_phosphoreum_S48_bc43__testmultiplegenomes.RAST.CDS.1925 and Photobacterium_phosphoreum_S48_bc43__testmultiplegenomes.RAST.CDS.1926 and Photobacterium_phosphoreum_S48_bc43__testmultiplegenomes.RAST.CDS.1924) or Photobacterium_phosphoreum_S48_bc43__testmultiplegenomes.RAST.CDS.1356 or Photobacterium_phosphoreum_S48_bc43__testmultiplegenomes.RAST.CDS.1357.

Subsystem: Pyrimidine metabolism